Hypothesized pathways in pathogenesis of cardiovascular disease
Organism: Equus caballus. WikiPathways WP3668.
This pathway was inferred from Homo sapiens pathway WP3668.gpml (WP3668_r142021) with a 100.0% conversion rate.
Classified as: cardiomyopathy; atherosclerosis; cardiovascular system disease; cardiovascular system disease pathway; endocardial cell; Kawasaki disease; disease pathway; aortic aneurysm; heart valve disease; cardiomyopathy pathway; hypertension

The pathways hypothesized to be involved in cardiovascular diseases begin with LTBPs and fibrillins activating a TGFBR complex. The complex can begin the canonical TGFB pathway involving SMAD proteins that target gene expression for proteins involved in endocardial and epicardial EMT, neural crest migration, ECM remodeling, cell differentiation, development and maintenance of cardiovascular structure and function. The non-canonical TGFB pathway involves the calcium-calneurin signaling pathway that also affects those functions. The TGFBR complex also activates SHCA and Tak1, which promote the function of a complex (ERK1/2, JNK1, and p38) to regulate the previously mentioned cell functions and influence the development of cardiovascular diseases. These diseases are additionally influenced by a signaling pathway involving the activation of TGFB ligands, receptors, activators, and effectors by ANG2/AT1/2R complex. This pathway is based on figure 1 from Doetschman et al.


Proteins on this pathway have targeted assays available via the CPTAC Assay Portal.

How the pathway is wired (the order is not curated; it follows the arrows of the diagram):
1. (FBN1, LTBP1, FBN2, FBN3, LTBP2) leads to TGFBR3
2. (FBN1, LTBP1, FBN2, FBN3, LTBP2) leads to TGFBR2:TGFBR1:SMAD2 {P}:SMAD3 {P} complex
3. TGFBR3 leads to TGFBR2:TGFBR1:SMAD2 {P}:SMAD3 {P} complex
4. TGFBR2:TGFBR1:SMAD2 {P}:SMAD3 {P} complex binds SMAD4
5. TGFBR2:TGFBR1:SMAD2 {P}:SMAD3 {P} complex leads to [Calcium calneurin pathway]
6. [Calcium calneurin pathway] leads to (Development and maintenance of cardiovascular structure and function, ECM remodeling, Endocardial and epicardial EMT, Neural crest migration, Cell differentiation)
7. (Development and maintenance of cardiovascular structure and function, ECM remodeling, Endocardial and epicardial EMT, Neural crest migration, Cell differentiation) leads to (Heart valve disease, Cardiomyopathy, Aortic aneurysm, Hypertension, Atherosclerosis, Kawasaki disease)
8. ANGPT2:AGTR1 complex leads to MAPK3:MAPK8:MAPK1:MAPK14 complex
9. ANGPT2:AGTR1 complex leads to TGFB ligands, Receptors, Activators, Effectors
10. MAPK3:MAPK8:MAPK1:MAPK14 complex leads to (Development and maintenance of cardiovascular structure and function, ECM remodeling, Endocardial and epicardial EMT, Neural crest migration, Cell differentiation)
11. MAPK3:MAPK8:MAPK1:MAPK14 complex leads to (Heart valve disease, Cardiomyopathy, Aortic aneurysm, Hypertension, Atherosclerosis, Kawasaki disease)
12. TGFB ligands, Receptors, Activators, Effectors leads to (Heart valve disease, Cardiomyopathy, Aortic aneurysm, Hypertension, Atherosclerosis, Kawasaki disease)
13. ENG leads to TGFBR2:TGFBR1:SMAD2 {P}:SMAD3 {P} complex
14. TGFBR1 leads to SHC1
15. TGFBR1 leads to NR2C2
16. SHC1 leads to MAPK3:MAPK8:MAPK1:MAPK14 complex
17. NR2C2 leads to MAPK14
18. FLNA binds TGFBR2:TGFBR1:SMAD2 {P}:SMAD3 {P} complex
19. (SMAD4, SMAD2 {P}, SMAD3 {P}) -> (POSTN, RUNX2, CCN2, SERPINE1) (transcription/translation)

Members (25): MAPK3, SMAD4, MAPK8, MAPK1, TGFBR2, POSTN, SHC1, RUNX2, FBN1, CCN2, NR2C2, LTBP1, MAPK14, ANGPT2, ENG, TGFBR3, TGFBR1, SMAD2, SMAD3, AGTR1, SERPINE1, FBN2, FBN3, LTBP2, FLNA

Linked pathways: Calcium calneurin pathway
Diagram labels: Actin cytoskeleton; Target gene expression
Notes on components:
- FBN1: Firbrillins Not Specified
- LTBP1: LTBP Not Specified
- AGTR1: Identifier Not Found
- FBN2: Firbrillins Not Specified
- FBN3: Firbrillins Not Specified
- LTBP2: LTBP Not Specified
References:
- Doetschman T et al. (2012) Transforming growth factor beta signaling in adult cardiovascular diseases and repair. Cell Tissue Res. PMID 21953136